Pathway: Ascorbate and aldarate metabolism - Xanthomonas cerealis
KEGG pathway xcs00053
Organism: Xanthomonas cerealis (Prokaryotes > Bacteria > other Gammaproteobacteria > Xanthomonas)
The steps and any description are KEGG's general ones. This genome's genes are matched to them by orthology.
Only part of this genome's gene assignments is listed here.
Class: Metabolism > Carbohydrate metabolism

Reactions:
  UDP-glucuronate <=> UDP-D-galacturonate (R01385, EC 5.1.3.6). Catalysed by UDP-glucuronate 4-epimerase: KHA79_19150.
  L-Arabinonate <=> 2-Dehydro-3-deoxy-L-arabinonate. L-Arabinonate <=> 2-Dehydro-3-deoxy-L-arabinonate + H2O (R02522, EC 4.2.1.25). Catalysed by L-arabonate dehydrase: KHA79_05390.

Modules complete in this genome:
  UDP-GlcA/GalA biosynthesis, UDP-Glc => UDP-GlcA => UDP-GalA (M00999)
